Target: Ell
Organism: Rattus norvegicus (translated from human by orthology)
Evidence: text mining, prediction, high-throughput screens or automatic expansion of pathway diagrams; not curated as such by hand
Identifier: A0A8I6A799

Text-mined or predicted regulation:
1. Transcription factors without a cited paper, each regulates transcription of Ell: A0A0G2K7Q3, A6HRJ3, A6HTZ6, A6IHA5, A6JL60, A6K2T4, Ascl1, Bhlhe40, Creb1, Crem, Cux1, Etv4, Fli1, Hnf4g, Irf2, Irf9, Kdm5b, Klf1, Maf, Max, Maz, Mxi1, Myc, Neurod1, Nfe2, Nfe2l2, Nfkb1, Nr2f1, Nr2f2, Nr2f6, Pax5, Prdm14, Q6MG87, Smad1, Snai2, Snapc4, Srebf2, Tp53, Zbtb7a, Zeb2, Zfp658, Zhx2, Zkscan1, Znf143, Znf750 [ReMap, DoRothEA confidence D]; A0A8I5ZMQ8, Egr1, Hnf4a, Zfp263 [PAZAR, ReMap, DoRothEA confidence B]; A6K4S7, Tcf3 [HOCOMOCO, ReMap, DoRothEA confidence C]; A6KC47 [ARACNe-GTEx, JASPAR, PAZAR, ReMap, DoRothEA confidence A]; Esr1, Ets1, Fos, Foxa1, Foxp1, Gata2, Gata3, Mitf [PAZAR, DoRothEA confidence D]; Fosl2, Hsf1, Mnt, Runx1 [ARACNe-GTEx, ReMap, DoRothEA confidence C]; Tfap2c [HOCOMOCO, PAZAR, ReMap, DoRothEA confidence B]; Yy1 [HOCOMOCO, JASPAR, ReMap, DoRothEA confidence C]